Organism: Rhodoferax koreensis. Proteins placed by automatic annotation (unreviewed entries).

Sub-pathway: 2-hydroxy-3-oxobutyl phosphate from D-ribulose 5-phosphate
Step 1 of 1: 3,4-dihydroxy-2-butanone-4-phosphate synthase (EC 4.1.99.12). Genes: ribB (RD110_19000, A0A1P8JZ61)
  D-ribulose 5-phosphate = (2S)-2-hydroxy-3-oxobutyl phosphate + formate + H(+) [RHEA:18457]

Sub-pathway: 5-amino-6-(D-ribitylamino)uracil from GTP
Step 2 of 4: diaminohydroxyphosphoribosylaminopyrimidine deaminase (EC 3.5.4.26); 5-amino-6-(5-phosphoribosylamino)uracil reductase (EC 1.1.1.193). Genes: RD110_18990 (A0A1P8JZ62)
  2,5-diamino-6-hydroxy-4-(5-phosphoribosylamino)-pyrimidine + H2O + H(+) = 5-amino-6-(5-phospho-D-ribosylamino)uracil + NH4(+) [RHEA:21868]
  5-amino-6-(5-phospho-D-ribitylamino)uracil + NADP(+) = 5-amino-6-(5-phospho-D-ribosylamino)uracil + NADPH + H(+) [RHEA:17845]

Sub-pathway: riboflavin from 2-hydroxy-3-oxobutyl phosphate and 5-amino-6-(D-ribitylamino)uracil
Step 1 of 2: 6,7-dimethyl-8-ribityllumazine synthase (EC 2.5.1.78). Genes: ribH (RD110_08380, A0A1P8JU09), ribH (RD110_19005, A0A1P8JZB4)
  (2S)-2-hydroxy-3-oxobutyl phosphate + 5-amino-6-(D-ribitylamino)uracil = 6,7-dimethyl-8-(1-D-ribityl)lumazine + phosphate + 2 H2O + H(+) [RHEA:26152]

Not placed at a step:
Other members. Genes: RD110_13530 (A0A1P8JWE5)

Pathway: riboflavin biosynthesis (cofactor biosynthesis) in Rhodoferax koreensis.
